superpathway of polyamine biosynthesis

Organism: Manihot esculenta
Source: CassavaCyc enzyme list, placed on PMN pathways by enzyme name (computationally predicted pathway/genome database)

Identifier: PWYQT-94
Pathway class: Amide, Amidine, Amine, and Polyamine Biosynthesis
Sub-pathways: spermine biosynthesis; spermidine biosynthesis I
Linked pathways: L-arginine -> urea cycle -> L-arginine biosynthesis II (acetyl cycle)
Evidence in the reference record: computational

Summary (from the reference record of this pathway):
General Information: The polyamines (the most common of which are putrescine, spermidine and spermine) are a group of positively charged organic polycations that are involved in many biological processes, including binding to nucleic acids, stabilizing membranes, and stimulating several enzymes. In plants, polyamines have been involved in senescence and morphogenesis [PMID 11537482]. Their specific molecular functions in vivo are however not yet fully understood. putrescine and spermidine are found in all life forms, and spermine is found mostly in eukaryotes. putrescine is formed from L-arginine by arginine decarboxylase (ADC) (this pathway or, putatively, via putrescine biosynthesis I). [Note: putrescine can also be formed directly from L-ornithine by ornithine decarboxylase (ODC; EC 4.1.1.7). However, it has been shown in the literature that Arabidopsis thaliana most likely lacks enzymes catalyzing reaction EC 4.1.1.17 [PMID 11576438] (but is present in other plant species).] There are two flavors of the ADC pathway. In both cases L-arginine is first converted to agmatine by a biosynthetic arginine decarboxylase. However, in enterobacteria and mycobacteria agmatine is converted directly to putrescine by the enzyme agmatinase (this pathway), while in higher plants, Pseudomonas spp., Aeromonas spp., and lactic bacteria, agmatine is first hydrolyzed by agmatine deiminase into N-carbamoylputrescine and ammonia, and putrescine is formed by removal of the ureido group from N-carbamoylputrescine by the enzyme N-carbamoylputrescine amidohydrolase (this pathway). spermidine and spermine are formed by the addition of a propylamine moiety to putrescine and spermidine, catalyzed by aminopropyltransferases termed spermidine and spermine synthase, respectively. The propylamine group is transferred from S-adenosyl 3-(methylthio)propylamine, which is produced by the action of the pyruvoyl-containing enzyme adenosylmethionine decarboxylase. The other product of the aminopropyltransferase reaction is S-methyl-5'-thioadenosine (MTA), which is recycled back to L-methionine. Although, in Arabidopsis, several enzyme have been predicted to have agmanitase activity, allowing the direct conversion of agmatine into putrescine, their activity remains to be confirmed.

Reaction steps:
1. H2O + agmatine => ammonium + N-carbamoylputrescine (EC 3.5.3.12; AGMATINE-DEIMINASE-RXN)
   enzyme: agmatine deaminase, encoded by Manes.01G023900
2. 2 H+ + N-carbamoylputrescine + H2O => putrescine + CO2 + ammonium (EC 3.5.1.53; N-CARBAMOYLPUTRESCINE-AMIDASE-RXN)
   enzyme: N-carbamoylputrescine amidohydrolase, encoded by Manes.11G162650, Manes.04G002800
[spermidine biosynthesis I]
3. S-adenosyl-L-methionine + H+ => S-adenosyl 3-(methylsulfanyl)propylamine + CO2 (EC 4.1.1.50; SAMDECARB-RXN)
   enzyme: S-adenosylmethionine decarboxylase, encoded by Manes.03G187700, Manes.06G077000, Manes.01G106600, Manes.02G063500, Manes.15G020400, Manes.14G094000, Manes.14G114100
4. putrescine + S-adenosyl 3-(methylsulfanyl)propylamine => H+ + spermidine + S-methyl-5'-thioadenosine (EC 2.5.1.16; SPERMIDINESYN-RXN)
   enzyme: spermidine synthase, encoded by Manes.12G030300, Manes.03G070200, Manes.13G031400, Manes.06G103200, Manes.06G158700, Manes.14G061900, Manes.14G067700
[spermine biosynthesis]
5. spermidine + S-adenosyl 3-(methylsulfanyl)propylamine => H+ + spermine + S-methyl-5'-thioadenosine (EC 2.5.1.22; SPERMINE-SYNTHASE-RXN)
   enzyme: spermine synthase, encoded by Manes.14G007244, Manes.06G158700
   follows step 3

Genes (18): Manes.01G023900, Manes.11G162650, Manes.04G002800, Manes.03G187700, Manes.06G077000, Manes.01G106600, Manes.02G063500, Manes.15G020400, Manes.14G094000, Manes.14G114100, Manes.12G030300, Manes.03G070200, Manes.13G031400, Manes.06G103200, Manes.06G158700, Manes.14G061900, Manes.14G067700, Manes.14G007244
